Pathway: Glycolysis / Gluconeogenesis - Bilophila wadsworthia
KEGG pathway bws00010
Organism: Bilophila wadsworthia (Prokaryotes > Bacteria > Thermodesulfobacteriota > Bilophila)
The steps and any description are KEGG's general ones. This genome's genes are matched to them by orthology.
Only part of this genome's gene assignments is listed here.
Class: Metabolism > Carbohydrate metabolism

## Reactions
  alpha-D-Glucose 6-phosphate <=> D-Fructose 6-phosphate (R13199, EC 5.3.1.9). Catalysed by glucose-6-phosphate isomerase: WCP94_001535.
  Enzyme N6-(dihydrolipoyl)lysine <=> Enzyme N6-(lipoyl)lysine. Enzyme N6-(dihydrolipoyl)lysine + NAD+ <=> Enzyme N6-(lipoyl)lysine + NADH + H+ (R07618, EC 1.8.1.4). Catalysed by dihydrolipoyl dehydrogenase: WCP94_001099.
  alpha-D-Glucose 6-phosphate <=> beta-D-Glucose 6-phosphate (R02739, EC 5.3.1.9). Catalysed by glucose-6-phosphate isomerase: WCP94_001535.
  alpha-D-Glucose 6-phosphate <=> beta-D-Fructose 6-phosphate (R02740, EC 5.3.1.9). Catalysed by glucose-6-phosphate isomerase: WCP94_001535.
  Pyruvate <=> Phosphoenolpyruvate. ATP + Pyruvate + Orthophosphate <=> AMP + Phosphoenolpyruvate + Diphosphate (R00206, EC 2.7.9.1). Catalysed by pyruvate, orthophosphate dikinase: WCP94_003011.
  Acetyl-CoA => Acetate. ATP + Acetate + CoA <=> ADP + Acetyl-CoA + Orthophosphate (R00229, EC 6.2.1.13). Catalysed by acetate---CoA ligase (ADP-forming): WCP94_004022.
  Ethanol <=> Acetaldehyde. Ethanol + NAD+ <=> Acetaldehyde + NADH + H+ (R00754, EC 1.1.1.1). Catalysed by alcohol dehydrogenase: WCP94_000842, WCP94_003264.
  D-Glucose 1-phosphate <=> alpha-D-Glucose 6-phosphate (R00959, EC 5.4.2.2). Catalysed by phosphomannomutase / phosphoglucomutase: WCP94_001648.

## Modules complete in this genome
  Glycolysis (Embden-Meyerhof pathway), glucose => pyruvate (M00001)
